# Phosphotransferase system (PTS) - Chitinibacter bivalviorum
KEGG pathway chiz02060
Organism: Chitinibacter bivalviorum (Prokaryotes > Bacteria > Betaproteobacteria > Chitinibacter)
Genes are placed on KEGG's reference pathway by orthology. The organism may not use every step.
Class: Environmental Information Processing > Membrane transport

Interactions and regulation (reference wiring, genes placed by orthology):
  ptsP activates HQ393_13190 [ptsH]/HQ393_13700 [ptsH] by phosphorylation.
  HQ393_13190 [ptsH]/HQ393_13700 [ptsH] activates the complex of HQ393_04190 [crr] + ptsG, HQ393_04185 [nagE], HQ393_04190 [crr] and HQ393_13195 [manXa] by phosphorylation.
  The complex of HQ393_04190 [crr] + ptsG is linked to D-Glucose 6-phosphate (relation type not given).
  HQ393_13195 [manXa] is linked to D-Mannose 6-phosphate (relation type not given).
  HQ393_04185 [nagE] is linked to N-Acetyl-D-glucosamine 6-phosphate (relation type not given).
  HQ393_04190 [crr] is linked to Maltose 6'-phosphate/D-Glucose 6-phosphate (relation type not given).
  HQ393_04190 [crr] is linked to Arbutin 6-phosphate/Salicin 6-phosphate/6-Phospho-beta-D-glucosyl-(1,4)-D-glucose (relation type not given).
  HQ393_04190 [crr] is linked to N-Acetylmuramic acid 6-phosphate (relation type not given).
  HQ393_04190 [crr] is linked to alpha,alpha'-Trehalose 6-phosphate (relation type not given).
  ptsP activates ptsP/HQ393_13190 [ptsH]/HQ393_13700 [ptsH] by phosphorylation.
  D-Glucose is linked to the complex of HQ393_04190 [crr] + ptsG (relation type not given).
  D-Mannose is linked to HQ393_13195 [manXa] (relation type not given).
  N-Acetyl-D-glucosamine is linked to HQ393_04185 [nagE] (relation type not given).
  Maltose/D-Glucose is linked to HQ393_04190 [crr] (relation type not given).
  Arbutin/Salicin/Cellobiose is linked to HQ393_04190 [crr] (relation type not given).
  Nitrogen is linked to HQ393_01595 [ptsN] (relation type not given).
  alpha,alpha-Trehalose is linked to HQ393_04190 [crr] (relation type not given).
  N-Acetylmuramate is linked to HQ393_04190 [crr] (relation type not given).

Genes:
  ptsP (HQ393_13185): phosphoenolpyruvate--protein phosphotransferase [K08483; EC 2.7.3.9]
  HQ393_13190: HPr family phosphocarrier protein [K02784]
  HQ393_13700: HPr family phosphocarrier protein [K02784]
  HQ393_04190: PTS glucose transporter subunit IIA [K02777; EC 2.7.1.-]
  ptsG (HQ393_13715): PTS glucose transporter subunit IIBC [K02779; EC 2.7.1.199]
  HQ393_04185: PTS transporter subunit EIIBC [K02804; EC 2.7.1.193]
  HQ393_13195: PTS fructose transporter subunit IIA [K02793; EC 2.7.1.191]
  ptsP (HQ393_13705): phosphoenolpyruvate--protein phosphotransferase [K23993; EC 2.7.3.9, 2.7.1.202]
  HQ393_01595: PTS sugar transporter subunit IIA [K02806; EC 2.7.1.-]
